Purine metabolism - Leifsonia sp. PS1209
KEGG pathway leif00230
Organism: Leifsonia sp. PS1209 (Prokaryotes > Bacteria > Actinomycetota > Leifsonia)
Genes are placed on KEGG's reference pathway by orthology. The organism may not use every step.
Only part of this genome's gene assignments is listed here.
Class: Metabolism > Nucleotide metabolism

De novo purine biosynthesis, PRPP + glutamine => IMP (module M00048, complete in this genome):
Step 1: 5-Phospho-alpha-D-ribose 1-diphosphate + L-Glutamine => 5-Phosphoribosylamine. Reaction R01072.
Step 2: 5-Phosphoribosylamine => 5'-Phosphoribosylglycinamide. ATP + 5-Phosphoribosylamine + Glycine <=> ADP + Orthophosphate + 5'-Phosphoribosylglycinamide (R04144, EC 6.3.4.13). Catalysed by phosphoribosylamine---glycine ligase: purD (HF024_17220).
Step 3: 5'-Phosphoribosylglycinamide => 5'-Phosphoribosyl-N-formylglycinamide. 10-Formyltetrahydrofolate + 5'-Phosphoribosylglycinamide <=> Tetrahydrofolate + 5'-Phosphoribosyl-N-formylglycinamide (R04325, EC 2.1.2.2). Catalysed by phosphoribosylglycinamide formyltransferase 1: HF024_14475.
Step 4: 5'-Phosphoribosyl-N-formylglycinamide => 2-(Formamido)-N1-(5'-phosphoribosyl)acetamidine. ATP + 5'-Phosphoribosyl-N-formylglycinamide + L-Glutamine + H2O <=> ADP + Orthophosphate + 2-(Formamido)-N1-(5'-phosphoribosyl)acetamidine + L-Glutamate (R04463, EC 6.3.5.3). Catalysed by phosphoribosylformylglycinamidine synthase subunit PurQ / glutaminase: purQ (HF024_17425); phosphoribosylformylglycinamidine synthase subunit PurL: purL (HF024_17440).
Step 5: 2-(Formamido)-N1-(5'-phosphoribosyl)acetamidine => Aminoimidazole ribotide. Reaction R04208.
Step 6: Aminoimidazole ribotide => 5-Carboxyamino-1-(5-phospho-D-ribosyl)imidazole. Reaction R07404.
Step 7: 5-Carboxyamino-1-(5-phospho-D-ribosyl)imidazole <=> 1-(5-Phospho-D-ribosyl)-5-amino-4-imidazolecarboxylate (R07405, EC 5.4.99.18). Catalysed by 5-(carboxyamino)imidazole ribonucleotide mutase: purE (HF024_05030).
Step 8: 1-(5-Phospho-D-ribosyl)-5-amino-4-imidazolecarboxylate <=> 1-(5'-Phosphoribosyl)-5-amino-4-(N-succinocarboxamide)-imidazole. Reaction R04591.
Step 9: 1-(5'-Phosphoribosyl)-5-amino-4-(N-succinocarboxamide)-imidazole <=> 1-(5'-Phosphoribosyl)-5-amino-4-imidazolecarboxamide. 1-(5'-Phosphoribosyl)-5-amino-4-(N-succinocarboxamide)-imidazole <=> Fumarate + 1-(5'-Phosphoribosyl)-5-amino-4-imidazolecarboxamide (R04559, EC 4.3.2.2). Catalysed by adenylosuccinate lyase: purB (HF024_19500).
Step 10: 1-(5'-Phosphoribosyl)-5-amino-4-imidazolecarboxamide => 1-(5'-Phosphoribosyl)-5-formamido-4-imidazolecarboxamide. 10-Formyltetrahydrofolate + 1-(5'-Phosphoribosyl)-5-amino-4-imidazolecarboxamide <=> Tetrahydrofolate + 1-(5'-Phosphoribosyl)-5-formamido-4-imidazolecarboxamide (R04560, EC 2.1.2.3). Catalysed by phosphoribosylaminoimidazolecarboxamide formyltransferase / IMP cyclohydrolase: purH (HF024_14470).
Step 11: 1-(5'-Phosphoribosyl)-5-formamido-4-imidazolecarboxamide <=> IMP. IMP + H2O <=> 1-(5'-Phosphoribosyl)-5-formamido-4-imidazolecarboxamide (R01127, EC 3.5.4.10). Catalysed by phosphoribosylaminoimidazolecarboxamide formyltransferase / IMP cyclohydrolase: purH.

Adenine ribonucleotide biosynthesis, IMP => ADP,ATP (module M00049, complete in this genome):
Step 1: IMP => N6-(1,2-Dicarboxyethyl)-AMP. Reaction R01135.
Step 2: N6-(1,2-Dicarboxyethyl)-AMP => AMP. N6-(1,2-Dicarboxyethyl)-AMP <=> Fumarate + AMP (R01083, EC 4.3.2.2). Catalysed by adenylosuccinate lyase: purB.
Step 3: AMP <=> ADP. Reaction R00127 or R00333.
Step 4: ADP <=> ATP. ATP + NDP <=> ADP + Nucleoside triphosphate (R00331, EC 2.7.4.6). Catalysed by nucleoside-diphosphate kinase: ndk (HF024_09165).

Guanine ribonucleotide biosynthesis, IMP => GDP,GTP (module M00050, partly present):
Step 1: IMP => Xanthosine 5'-phosphate. Reaction R01130.
Step 2: Xanthosine 5'-phosphate => GMP. Reaction R01230 or R01231.
Step 3: GMP <=> GDP. ATP + GMP <=> ADP + GDP (R00332, EC 2.7.4.8). Catalysed by guanylate kinase: gmk (HF024_10760).
Step 4: GDP <=> GTP. ATP + GDP <=> ADP + GTP (R00330, EC 2.7.4.6). Catalysed by nucleoside-diphosphate kinase: ndk.

Further reactions:
- IMP => Inosine. IMP + H2O <=> Inosine + Orthophosphate (R01126, EC 3.1.3.5). Catalysed by 5'-nucleotidase: HF024_15335; 5'-nucleotidase: HF024_17525.
- AMP => Adenosine. AMP + H2O <=> Adenosine + Orthophosphate (R00183, EC 3.1.3.5). Catalysed by 5'-nucleotidase: HF024_15335; 5'-nucleotidase: HF024_17525.
- Adenosine => Inosine. Adenosine + H2O <=> Inosine + Ammonia (R01560, EC 3.5.4.4). Catalysed by adenosine deaminase: HF024_04910.
- GMP => Guanosine. GMP + H2O <=> Guanosine + Orthophosphate (R01227, EC 3.1.3.5). Catalysed by 5'-nucleotidase: HF024_15335; 5'-nucleotidase: HF024_17525.
- D-Ribose 5-phosphate => 5-Phospho-alpha-D-ribose 1-diphosphate. ATP + D-Ribose 5-phosphate <=> AMP + 5-Phospho-alpha-D-ribose 1-diphosphate (R01049, EC 2.7.6.1). Catalysed by ribose-phosphate pyrophosphokinase: HF024_12850.
- AMP => Adenine. AMP + H2O <=> Adenine + D-Ribose 5-phosphate (R00182, EC 3.2.2.4). Catalysed by AMP nucleosidase: HF024_10150.
- Adenine => Hypoxanthine. Adenine + H2O <=> Hypoxanthine + Ammonia (R01244, EC 3.5.4.2). Catalysed by adenine deaminase: HF024_07800.
- Hypoxanthine => IMP. IMP + Diphosphate <=> Hypoxanthine + 5-Phospho-alpha-D-ribose 1-diphosphate (R01132, EC 2.4.2.8). Catalysed by hypoxanthine phosphoribosyltransferase: hpt (HF024_16055).
- dADP <=> dATP. ATP + dADP <=> ADP + dATP (R01137, EC 2.7.4.6). Catalysed by nucleoside-diphosphate kinase: ndk.
- dAMP <=> Deoxyadenosine. dAMP + H2O <=> Deoxyadenosine + Orthophosphate (R02088, EC 3.1.3.5). Catalysed by 5'-nucleotidase: HF024_15335; 5'-nucleotidase: HF024_17525.
- Deoxyadenosine => Deoxyinosine. Deoxyadenosine + H2O <=> Deoxyinosine + Ammonia (R02556, EC 3.5.4.4). Catalysed by adenosine deaminase: HF024_04910.
- Xanthine => Xanthosine 5'-phosphate. Xanthosine 5'-phosphate + Diphosphate <=> Xanthine + 5-Phospho-alpha-D-ribose 1-diphosphate (R02142, EC 2.4.2.8). Catalysed by hypoxanthine phosphoribosyltransferase: hpt.
- Xanthosine 5'-phosphate => Xanthosine. Xanthosine 5'-phosphate + H2O <=> Xanthosine + Orthophosphate (R02719, EC 3.1.3.5). Catalysed by 5'-nucleotidase: HF024_15335; 5'-nucleotidase: HF024_17525.
- ADP => P1,P4-Bis(5'-adenosyl)tetraphosphate. ADP + ATP <=> Orthophosphate + P1,P4-Bis(5'-adenosyl)tetraphosphate (R00126, EC 2.7.7.53). Catalysed by ATP adenylyltransferase: HF024_10955.
- 3',5'-Cyclic AMP => AMP. 3',5'-Cyclic AMP + H2O <=> AMP (R00191, EC 3.1.4.53). Catalysed by 3',5'-cyclic-AMP phosphodiesterase: HF024_16930.
- Guanine => GMP. GMP + Diphosphate <=> Guanine + 5-Phospho-alpha-D-ribose 1-diphosphate (R01229, EC 2.4.2.8). Catalysed by hypoxanthine phosphoribosyltransferase: hpt.
- dGDP <=> dGTP. ATP + dGDP <=> ADP + dGTP (R01857, EC 2.7.4.6). Catalysed by nucleoside-diphosphate kinase: ndk.
- dGTP => dGMP. dGTP + H2O <=> dGMP + Diphosphate (R01855, EC 3.6.1.-). Catalysed by XTP/dITP diphosphohydrolase: rdgB (HF024_07665).
- dGMP <=> Deoxyguanosine. dGMP + H2O <=> Deoxyguanosine + Orthophosphate (R01968, EC 3.1.3.5). Catalysed by 5'-nucleotidase: HF024_15335; 5'-nucleotidase: HF024_17525.
- dGMP <=> dGDP. ATP + dGMP <=> ADP + dGDP (R02090, EC 2.7.4.8). Catalysed by guanylate kinase: gmk.
- N6-Succino-2-amino-2'-deoxyadenylate => dZMP. N6-Succino-2-amino-2'-deoxyadenylate <=> dZMP + Fumarate (R12851, EC 4.3.2.2). Catalysed by adenylosuccinate lyase: purB.
- dZMP => dZDP. dZMP + ATP <=> dZDP + ADP (R12852, EC 2.7.4.8). Catalysed by guanylate kinase: gmk.
- dZDP => dZTP. dZDP + ATP <=> dZTP + ADP (R12853, EC 2.7.4.6). Catalysed by nucleoside-diphosphate kinase: ndk.
- GTP => Guanosine 3'-diphosphate 5'-triphosphate. ATP + GTP <=> AMP + Guanosine 3'-diphosphate 5'-triphosphate (R00429, EC 2.7.6.5). Catalysed by GTP diphosphokinase / guanosine-3',5'-bis(diphosphate) 3'-diphosphatase: HF024_10890.
- Guanosine 3',5'-bis(diphosphate) <=> GDP. Guanosine 3',5'-bis(diphosphate) + H2O <=> GDP + Diphosphate (R00336, EC 3.1.7.2). Catalysed by GTP diphosphokinase / guanosine-3',5'-bis(diphosphate) 3'-diphosphatase: HF024_10890.
- IDP <=> ITP. ATP + IDP <=> ADP + ITP (R00722, EC 2.7.4.6). Catalysed by nucleoside-diphosphate kinase: ndk.
- ITP => IMP. ITP + H2O <=> IMP + Diphosphate (R00720, EC 3.6.1.66). Catalysed by XTP/dITP diphosphohydrolase: rdgB.
- alpha-D-Ribose 1-phosphate <=> D-Ribose 5-phosphate (R01057, EC 5.4.2.2). Catalysed by phosphoglucomutase: HF024_01530.
- XTP => Xanthosine 5'-phosphate. XTP + H2O <=> Xanthosine 5'-phosphate + Diphosphate (R02720, EC 3.6.1.66). Catalysed by XTP/dITP diphosphohydrolase: rdgB.
- dIDP <=> dITP. ATP + dIDP <=> ADP + dITP (R03530, EC 2.7.4.6). Catalysed by nucleoside-diphosphate kinase: ndk.
- dITP => 2'-Deoxyinosine 5'-phosphate. dITP + H2O <=> 2'-Deoxyinosine 5'-phosphate + Diphosphate (R03531, EC 3.6.1.66). Catalysed by XTP/dITP diphosphohydrolase: rdgB.
- Adenylyl sulfate => P1,P4-Bis(5'-adenosyl)tetraphosphate. Adenylyl sulfate + ATP <=> Sulfate + P1,P4-Bis(5'-adenosyl)tetraphosphate (R01618, EC 2.7.7.53). Catalysed by ATP adenylyltransferase: HF024_10955.

Modules complete in this genome:
- De novo purine biosynthesis, PRPP + glutamine => IMP (M00048)
- Adenine ribonucleotide biosynthesis, IMP => ADP,ATP (M00049)
- PRPP biosynthesis, ribose-5P => PRPP (M00005)
